Predicted complex PLCB1-PLEKHH3-SLITRK3
Organism: Homo sapiens
Complex Portal accession: CPX-22269

Components:
- SLITRK3 (SLIT and NTRK-like protein 3, UniProt O94933)
- PLEKHH3 (Pleckstrin homology domain-containing family H member 3, UniProt Q7Z736)
- PLCB1 (1-phosphatidylinositol 4,5-bisphosphate phosphodiesterase beta-1, UniProt Q9NQ66)

hu.MAP: huMAP3_14451.1
Evidence: machine learning method evidence used in automatic assertion (ECO:0008004)